Gut microbiome atlas model msp_1711: Histidine metabolism
Organism: unclassified Roseburia (metagenomic species pangenome msp_1711)
3 reactions.
The model file names no subsystems; reactions are grouped by the subsystem or pathway that their identifiers have in BiGG, VMH, KEGG or MetaCyc, so a group may be only a fragment of its pathway.

reaction | equation | compartment | EC | gene rule | PMID
Phosphoribosyl-ATP pyrophosphohydrolase | H2O + Phosphoribosyl-ATP → PPi + Phosphoribosyl-AMP | cytosol | 3.6.1.31 | - | -
1-(5-phospho-D-ribosyl)-AMP 1,6-hydrolase | H2O + Phosphoribosyl-AMP ⇌ phosphoribosylformiminoaicar-phosphate | cytosol | 3.5.4.19 | - | -
Imidazole-glycerol-3-phosphate synthase | L-Glutamine + phosphoribulosylformimino-AICAR-phosphate → L-Glutamate + H+ + D-erythro-imidazol-glycerol-phosphate + AICAR | cytosol | 2.4.2.-, 4.1.3.-, 4.3.2.10 | - | -